One subsystem of AGORA2 Schaalia hyovaginalis BSM 389 WT 23D, a genome-scale metabolic model of Schaalia hyovaginalis BSM 389 WT 23D, version 2.01: 7 reactions and 7 genes.

- chorismate + L-glutamine → anthranilate + L-glutamate + H+ + Pyruvate in the cytosol. anthranilate synthase (EC 4.1.3.27), encoded by Schaalia_hyovaginalis_BSM_389_WT_23D.RAST.CDS.1201 and Schaalia_hyovaginalis_BSM_389_WT_23D.RAST.CDS.1202.
- anthranilate + 5-Phospho-alpha-D-ribose 1-diphosphate → Diphosphate + N-(5-Phospho-D-ribosyl)anthranilate in the cytosol. anthranilate phosphoribosyltransferase (EC 2.4.2.18), encoded by Schaalia_hyovaginalis_BSM_389_WT_23D.RAST.CDS.1200.
- chorismate + Ammonium → anthranilate + H2O + H+ + Pyruvate in the cytosol. anthranilate synthase 2 (EC 4.1.3.27), encoded by Schaalia_hyovaginalis_BSM_389_WT_23D.RAST.CDS.1201 and Schaalia_hyovaginalis_BSM_389_WT_23D.RAST.CDS.1202.
- 1-(2-Carboxyphenylamino)-1-deoxy-D-ribulose 5-phosphate + H+ → C-(3-Indolyl)-glycerol 3-phosphate + CO2 + H2O in the cytosol. indole-3-glycerol-phosphate synthase (EC 4.1.1.48), encoded by Schaalia_hyovaginalis_BSM_389_WT_23D.RAST.CDS.1442.
- C-(3-Indolyl)-glycerol 3-phosphate + L-serine → Glyceraldehyde 3-phosphate + H2O + L-tryptophan in the cytosol. tryptophan synthase (indoleglycerol phosphate) (EC 4.2.1.20), encoded by Schaalia_hyovaginalis_BSM_389_WT_23D.RAST.CDS.1198 and (Schaalia_hyovaginalis_BSM_389_WT_23D.RAST.CDS.1921 or Schaalia_hyovaginalis_BSM_389_WT_23D.RAST.CDS.1199).
- C-(3-Indolyl)-glycerol 3-phosphate ⇌ Glyceraldehyde 3-phosphate + Indole in the cytosol. (1S,2R)-1-C-(indol-3-yl)glycerol 3-phosphate (EC 4.2.1.20), encoded by (Schaalia_hyovaginalis_BSM_389_WT_23D.RAST.CDS.1199 or Schaalia_hyovaginalis_BSM_389_WT_23D.RAST.CDS.1921) and Schaalia_hyovaginalis_BSM_389_WT_23D.RAST.CDS.1198.
- Indole + L-serine → H2O + L-tryptophan in the cytosol. tryptophan synthase (indole) (EC 4.2.1.122, 4.2.1.20), encoded by Schaalia_hyovaginalis_BSM_389_WT_23D.RAST.CDS.1198 and (Schaalia_hyovaginalis_BSM_389_WT_23D.RAST.CDS.1921 or Schaalia_hyovaginalis_BSM_389_WT_23D.RAST.CDS.1199).

Genes: Schaalia_hyovaginalis_BSM_389_WT_23D.RAST.CDS.1200, Schaalia_hyovaginalis_BSM_389_WT_23D.RAST.CDS.1201, Schaalia_hyovaginalis_BSM_389_WT_23D.RAST.CDS.1202, Schaalia_hyovaginalis_BSM_389_WT_23D.RAST.CDS.1442, Schaalia_hyovaginalis_BSM_389_WT_23D.RAST.CDS.1198, Schaalia_hyovaginalis_BSM_389_WT_23D.RAST.CDS.1921, Schaalia_hyovaginalis_BSM_389_WT_23D.RAST.CDS.1199

Subsystem: Tryptophan metabolism